One subsystem of AGORA2 Mesorhizobium loti MAFF303099, a genome-scale metabolic model of Mesorhizobium loti MAFF303099, version 2.01: 3 reactions and 2 genes.
Reactions are grouped by the subsystem they have in other AGORA2 strains.

reaction | equation | compartment | EC | gene rule | PMID
6-phospho-3-hexuloisomerase | D-arabino-6-Phospho-hex-3-ulose ⇌ D-Fructose 6-phosphate | cytoplasm | 5.3.1.27 | g.571.peg.3143 | -
formaldehyde dehydrogenase | hydroxymethylglutathione + NAD+ ⇌ S-formylglutathionate(1-) + H+ + NADH | cytoplasm | 1.1.1, 1.1.1.284 | g.571.peg.6152 | -
S-(hydroxymethyl)glutathione:NADP+ oxidoreductase | S-(hydroxymethyl)glutathione(1-) + NADP+ ⇌ S-formylglutathionate(1-) + H+ + NADPH | cytoplasm | 1.1.1.284 | g.571.peg.6152 | -

Subsystem: Methane metabolism